Heme A biosynthesis in Allopontixanthobacter confluentis

Class: Porphyrin-containing compound metabolism. Proteins placed by automatic annotation (unreviewed entries).

Sub-pathway: heme A from heme O
Step 1 of 1: heme a synthase (EC 1.17.99.9). Genes: ctaA (GRI44_10890, A0A6L7GI64)
  Fe(II)-heme o + 2 A + H2O = Fe(II)-heme a + 2 AH2 [RHEA:63388]
